# RNA processing > organelle machinery > RNA modification

Organism: Chlamydomonas reinhardtii
Source: MapMan bin assignment (PLAZA 5.0)

RNA processing > organelle machinery > RNA modification > tRNA modification (2):
- CHLRE_14g628000v5 (uncharacterized protein)
- CHLRE_16g681238v5 (uncharacterized protein)

RNA processing > organelle machinery > RNA modification > rRNA methylation (1):
CHLRE_13g568150v5

RNA processing > organelle machinery > RNA modification > A-to-I RNA editing (1):
CHLRE_13g573300v5

Identifier: 16.11.3
Parent bin: RNA processing > organelle machinery
Child terms with annotated genes: RNA processing > organelle machinery > RNA modification > tRNA modification (2); RNA processing > organelle machinery > RNA modification > rRNA methylation (1); RNA processing > organelle machinery > RNA modification > A-to-I RNA editing (1)
